Organism: Beta vulgaris subsp. vulgaris
Source: MapMan bin assignment (MapMan store resource 534)

Transcriptional regulator (2):
bv5_106800_reui, bv3_049720_frmg

Monogalactosyldiacylglycerol lipase (1):
bv_005760_oagu

Cytosolic chaperone (1):
bv5_123390_quig

Organellar chaperone (2):
bv2_031280_uige, bv2_039750_emzc

MapMan bin: External stimuli response > temperature > heat response
Identifier: 26.4.2
Parent bin: External stimuli response > temperature
Child terms with annotated genes: External stimuli response > temperature > heat response > transcriptional regulator (HsfA1) (2); External stimuli response > temperature > heat response > monogalactosyldiacylglycerol lipase (HIL1) (1); External stimuli response > temperature > heat response > cytosolic chaperone (Hsp101) (1); External stimuli response > temperature > heat response > organellar chaperone (Clp-p/Clp-m) (2)
